Chromatin organisation > nucleosome remodeling > SWI/SNF chromatin remodeling complexes > plant-specific components > component DSSP-related
Davidia involucrata, MapMan bin assignment (PLAZA 5.0)

Identifier: 12.4.1.3.3
Parent bin: Chromatin organisation > nucleosome remodeling > SWI/SNF chromatin remodeling complexes > plant-specific components

Genes assigned to this bin (4):
- Dinv10523
- Dinv34949
- Dinv17397
- Dinv33824
